N(7)-methylguanine-tRNA biosynthesis in Pedobacter xixiisoli

Class: tRNA modification. Proteins placed by automatic annotation (unreviewed entries).

Member: tRNA (guanine(46)-N(7))-methyltransferase (EC 2.1.1.33). Genes: trmB (SAMN06297358_3522, A0A286AD37)
  guanosine(46) in tRNA + S-adenosyl-L-methionine = N(7)-methylguanosine(46) in tRNA + S-adenosyl-L-homocysteine [RHEA:42708]
